Organism: Marinicauda algicola. Proteins placed by automatic annotation (unreviewed entries).

Sub-pathway: CMP-3-deoxy-D-manno-octulosonate from 3-deoxy-D-manno-octulosonate and CTP
Step 1 of 1: 3-deoxy-manno-octulosonate cytidylyltransferase (EC 2.7.7.38). Genes: kdsB (E5163_03880, A0A4S2H4P5)
  3-deoxy-alpha-D-manno-oct-2-ulosonate + CTP = CMP-3-deoxy-beta-D-manno-octulosonate + diphosphate [RHEA:23448]

Pathway: CMP-3-deoxy-D-manno-octulosonate biosynthesis (nucleotide-sugar biosynthesis) in Marinicauda algicola.
